Gut microbiome atlas model msp_1305: Aminoacyl-tRNA biosynthesis
Organism: unclassified Lachnoclostridium (metagenomic species pangenome msp_1305)
14 reactions.
The model file names no subsystems; reactions are grouped by the subsystem or pathway that their identifiers have in BiGG, VMH, KEGG or MetaCyc, so a group may be only a fragment of its pathway.

1. L-Tyrosine:tRNA(Tyr) ligase (AMP-forming) (rxn06280), EC 6.1.1.1
   ATP + H+ + L-Tyrosine + tRNA(Tyr) => PPi + AMP + L-Tyrosyl-tRNA(Tyr)  (cytosol)

2. L-Alanine:tRNA(Ala) ligase (AMP-forming) (rxn06300), EC 6.1.1.7
   ATP + L-Alanine + H+ + tRNA(Ala) => PPi + AMP + L-Alanyl-tRNA  (cytosol)

3. L-Arginine:tRNA(Arg) ligase (AMP-forming) (rxn06432), EC 6.1.1.19
   ATP + L-Arginine + H+ + tRNA(Arg) => PPi + AMP + L-Arginyl-tRNA  (cytosol)

4. L-Asparagine:tRNA(Asn) ligase (AMP-forming) (rxn06434), EC 6.1.1.22
   ATP + H+ + L-Asparagine + tRNA(Asn) => PPi + AMP + Asn-tRNA(Asn)  (cytosol)

5. L-Cysteine:tRNA(Cys) ligase (AMP-forming) (rxn06435), EC 6.1.1.16
   ATP + H+ + L-Cysteine + tRNA(Cys) => PPi + AMP + L-Cysteinyl-tRNA(Cys)  (cytosol)

6. Glycine:tRNA(Gly) ligase (AMP-forming) (rxn06438), EC 6.1.1.14
   ATP + Glycine + H+ + tRNA(Gly) => PPi + AMP + Glycyl-tRNA(Gly)  (cytosol)

7. L-Isoleucine:tRNA(Ile) ligase (AMP-forming) (rxn06440), EC 6.1.1.5
   ATP + H+ + L-Isoleucine + tRNA(Ile) => PPi + AMP + L-Isoleucyl-tRNA(Ile)  (cytosol)

8. L-Leucine:tRNA(Leu) ligase (AMP-forming) (rxn06441), EC 6.1.1.4
   ATP + H+ + L-Leucine + tRNA(Leu) => PPi + AMP + L-Leucyl-tRNA  (cytosol)

9. L-Methionine:tRNAMet ligase (AMP-forming) (rxn06443), EC 6.1.1.10
   ATP + L-Methionine + H+ + tRNA(Met) => PPi + AMP + L-Methionyl-tRNA  (cytosol)

10. L-Phenylalanine:tRNA(Ala) ligase (AMP-forming) (rxn06444), EC 6.1.1.20
   ATP + L-Phenylalanine + H+ + tRNA(Phe) => PPi + AMP + L-Phenylalanyl-tRNA(Phe)  (cytosol)

11. L-Proline:tRNA(Pro) ligase (AMP-forming) (rxn06445), EC 6.1.1.15
   ATP + H+ + L-Proline + tRNA(Pro) => PPi + AMP + L-Prolyl-tRNA(Pro)  (cytosol)

12. L-Serine:tRNA(Ser) ligase (AMP-forming) (rxn06446), EC 6.1.1.11
   ATP + L-Serine + tRNA(Ser) => PPi + AMP + L-Seryl-tRNA(Ser)  (cytosol)

13. L-Valine:tRNAVal ligase (AMP-forming) (rxn06449), EC 6.1.1.9
   ATP + H+ + L-Valine + tRNA(Val) => PPi + AMP + L-Valyl-tRNA(Val)  (cytosol)

14. L-Aspartate:tRNA(Asp) ligase (AMP-forming) (rxn06936), EC 6.1.1.12, 6.1.1.23
   ATP + L-Aspartate + H+ + tRNA(Asp) => PPi + AMP + L-Aspartyl-tRNA(Asp)  (cytosol)